Non-homologous end-joining - Ornithodoros turicata (relapsing fever tick)
KEGG pathway oti03450
Organism: Ornithodoros turicata (relapsing fever tick) (Eukaryotes > Animals > other Arthropods > Chelicerates)
Projected from a reference pathway through KEGG orthologs, so not all of it need apply to this organism.
Only part of this genome's gene assignments is listed here.
Class: Genetic Information Processing > Replication and repair

[Genes]
  Fen1 (135378127): flap endonuclease-1 [K04799; EC 3.1.-.-]
